Pathway: Folate biosynthesis - Cobetia sp. AM6
KEGG pathway cobe00790
Organism: Cobetia sp. AM6 (Prokaryotes > Bacteria > other Gammaproteobacteria > Cobetia)
Genes are placed on KEGG's reference pathway by orthology. The organism may not use every step.
Class: Metabolism > Metabolism of cofactors and vitamins

## Tetrahydrofolate biosynthesis, GTP => THF (module M00126, complete in this genome)
1. GTP => Formamidopyrimidine nucleoside triphosphate. GTP + H2O <=> Formamidopyrimidine nucleoside triphosphate (R00428, EC 3.5.4.16). Catalysed by GTP cyclohydrolase IA: folE1 (CLAM6_07980); GTP cyclohydrolase IB: folE2 (CLAM6_22270).
2. Formamidopyrimidine nucleoside triphosphate => 2,5-Diaminopyrimidine nucleoside triphosphate. Formamidopyrimidine nucleoside triphosphate + H2O <=> 2,5-Diaminopyrimidine nucleoside triphosphate + Formate (R05046, EC 3.5.4.16). Catalysed by GTP cyclohydrolase IA: folE1; GTP cyclohydrolase IB: folE2.
3. 2,5-Diaminopyrimidine nucleoside triphosphate <=> 2,5-Diamino-6-(5'-triphosphoryl-3',4'-trihydroxy-2'-oxopentyl)-amino-4-oxopyrimidine (R05048, EC 3.5.4.16). Catalysed by GTP cyclohydrolase IA: folE1; GTP cyclohydrolase IB: folE2.
4. 2,5-Diamino-6-(5'-triphosphoryl-3',4'-trihydroxy-2'-oxopentyl)-amino-4-oxopyrimidine => 7,8-Dihydroneopterin 3'-triphosphate. 7,8-Dihydroneopterin 3'-triphosphate + H2O <=> 2,5-Diamino-6-(5'-triphosphoryl-3',4'-trihydroxy-2'-oxopentyl)-amino-4-oxopyrimidine (R04639, EC 3.5.4.16). Catalysed by GTP cyclohydrolase IA: folE1; GTP cyclohydrolase IB: folE2.
5. 7,8-Dihydroneopterin 3'-triphosphate => Dihydroneopterin phosphate. Reaction R04638. No gene is listed for this step.
6. Dihydroneopterin phosphate => 7,8-Dihydroneopterin. Reaction R04621. No gene is listed for this step.
* Alternative to steps 5-6: 7,8-Dihydroneopterin 3'-triphosphate => 7,8-Dihydroneopterin. 7,8-Dihydroneopterin 3'-triphosphate + 3 H2O <=> 7,8-Dihydroneopterin + 3 Orthophosphate (R04620, EC 3.1.3.1). Catalysed by alkaline phosphatase: CLAM6_23610; alkaline phosphatase D: eddA (CLAM6_05390).
7. 7,8-Dihydroneopterin => 6-(Hydroxymethyl)-7,8-dihydropterin. 7,8-Dihydroneopterin <=> Glycolaldehyde + 6-(Hydroxymethyl)-7,8-dihydropterin (R03504, EC 4.1.2.25). Catalysed by 7,8-dihydroneopterin aldolase/epimerase/oxygenase: folB-1 (CLAM6_30480).
8. 6-(Hydroxymethyl)-7,8-dihydropterin => 6-Hydroxymethyl-7,8-dihydropterin diphosphate. ATP + 6-(Hydroxymethyl)-7,8-dihydropterin <=> AMP + 6-Hydroxymethyl-7,8-dihydropterin diphosphate (R03503, EC 2.7.6.3). Catalysed by 2-amino-4-hydroxy-6-hydroxymethyldihydropteridine diphosphokinase: folK (CLAM6_01830), folK-2 (CLAM6_30470).
9. From the product of step 7: 6-(Hydroxymethyl)-7,8-dihydropterin => Dihydropteroate. 6-(Hydroxymethyl)-7,8-dihydropterin + 4-Aminobenzoate <=> Dihydropteroate + H2O (R03066, EC 2.5.1.15). Catalysed by dihydropteroate synthase: folP (CLAM6_01680).
10. From the product of step 8: 6-Hydroxymethyl-7,8-dihydropterin diphosphate => Dihydropteroate. 6-Hydroxymethyl-7,8-dihydropterin diphosphate + 4-Aminobenzoate <=> Diphosphate + Dihydropteroate (R03067, EC 2.5.1.15). Catalysed by dihydropteroate synthase: folP.
11. Dihydropteroate => Dihydrofolate. ATP + Dihydropteroate + L-Glutamate <=> ADP + Orthophosphate + Dihydrofolate (R02237, EC 6.3.2.12, 6.3.2.17). Catalysed by dihydrofolate synthase / folylpolyglutamate synthase: folC (CLAM6_10190).
12. Dihydrofolate <=> Tetrahydrofolate. Tetrahydrofolate + NAD+ <=> Dihydrofolate + NADH + H+ (R00936, EC 1.5.1.3). Catalysed by dihydrofolate reductase: folA (CLAM6_27040); dihydromonapterin reductase / dihydrofolate reductase: folM (CLAM6_31370). Alternatively: Tetrahydrofolate + NADP+ <=> Dihydrofolate + NADPH + H+ (R00939, EC 1.5.1.3). Catalysed by dihydrofolate reductase: folA; dihydromonapterin reductase / dihydrofolate reductase: folM.

## Molybdenum cofactor biosynthesis, GTP => molybdenum cofactor (module M00880, complete in this genome)
1. GTP => (8S)-3',8-Cyclo-7,8-dihydroguanosine 5'-triphosphate. GTP + S-Adenosyl-L-methionine + Reduced acceptor <=> (8S)-3',8-Cyclo-7,8-dihydroguanosine 5'-triphosphate + 5'-Deoxyadenosine + L-Methionine + Acceptor (R09394, EC 4.1.99.22). Catalysed by GTP 3',8-cyclase: moaA (CLAM6_23970).
2. (8S)-3',8-Cyclo-7,8-dihydroguanosine 5'-triphosphate => Precursor Z. (8S)-3',8-Cyclo-7,8-dihydroguanosine 5'-triphosphate + H2O <=> Precursor Z + Diphosphate (R11372, EC 4.6.1.17). Catalysed by cyclic pyranopterin monophosphate synthase: CLAM6_23990.
3. Precursor Z => Molybdopterin. Precursor Z + 2 Thiocarboxy-[sulfur-carrier protein] <=> Molybdopterin + 2 Sulfur-carrier protein (R09395, EC 2.8.1.12). Catalysed by molybdopterin synthase catalytic subunit: CLAM6_23980.
4. Molybdopterin => Adenylated molybdopterin. ATP + Molybdopterin <=> Diphosphate + Adenylated molybdopterin (R09726, EC 2.7.7.75). Catalysed by molybdopterin adenylyltransferase: moaB2 (CLAM6_16310).
5. Adenylated molybdopterin => Molybdoenzyme molybdenum cofactor. Adenylated molybdopterin + Molybdate <=> Molybdoenzyme molybdenum cofactor + AMP + H2O (R09735, EC 2.10.1.1). Catalysed by molybdopterin molybdotransferase: moeA (CLAM6_16300), CLAM6_24000.

## PreQ1 biosynthesis, GTP => 7-Aminomethyl-7-deazaguanine (module M00988, partly present)
1. GTP => Formamidopyrimidine nucleoside triphosphate. Reaction R00428 (folE1, folE2), as in step 1 of module M00126.
2. Formamidopyrimidine nucleoside triphosphate => 2,5-Diaminopyrimidine nucleoside triphosphate. Reaction R05046 (folE1, folE2), as in step 2 of module M00126.
3. 2,5-Diaminopyrimidine nucleoside triphosphate => 2,5-Diamino-6-(5'-triphosphoryl-3',4'-trihydroxy-2'-oxopentyl)-amino-4-oxopyrimidine. Reaction R05048 (folE1, folE2), as in step 3 of module M00126.
4. 2,5-Diamino-6-(5'-triphosphoryl-3',4'-trihydroxy-2'-oxopentyl)-amino-4-oxopyrimidine => 7,8-Dihydroneopterin 3'-triphosphate. Reaction R04639 (folE1, folE2), as in step 4 of module M00126.
5. 7,8-Dihydroneopterin 3'-triphosphate => 6-Carboxy-5,6,7,8-tetrahydropterin. Reaction R09959. No gene is listed for this step.
6. 6-Carboxy-5,6,7,8-tetrahydropterin => 7-Carboxy-7-carbaguanine. 6-Carboxy-5,6,7,8-tetrahydropterin <=> 7-Carboxy-7-carbaguanine + Ammonia (R10002, EC 4.3.99.3). Catalysed by 7-carboxy-7-deazaguanine synthase: queE (CLAM6_24850).
7. 7-Carboxy-7-carbaguanine => 7-Cyano-7-carbaguanine. 2 ATP + Ammonia + 7-Carboxy-7-carbaguanine <=> 2 AMP + 2 Diphosphate + 7-Cyano-7-carbaguanine (R09978, EC 6.3.4.20). Catalysed by 7-cyano-7-deazaguanine synthase: CLAM6_24840.
8. 7-Cyano-7-carbaguanine => 7-Aminomethyl-7-carbaguanine. 7-Aminomethyl-7-carbaguanine + 2 NADP+ <=> 7-Cyano-7-carbaguanine + 2 NADPH + 2 H+ (R07605, EC 1.7.1.13). Catalysed by 7-cyano-7-deazaguanine reductase: queF (CLAM6_28280).

## Further reactions
* GTP => 2,5-Diamino-6-(5-phospho-D-ribosylamino)pyrimidin-4(3H)-one. GTP + 4 H2O <=> Formate + 2,5-Diamino-6-(5-phospho-D-ribosylamino)pyrimidin-4(3H)-one + 2 Orthophosphate (R00425, EC 3.5.4.25). Catalysed by GTP cyclohydrolase II: ribA (CLAM6_00520); 3,4-dihydroxy 2-butanone 4-phosphate synthase / GTP cyclohydrolase II: ribB (CLAM6_26310).
* 7,8-Dihydroneopterin 3'-triphosphate <=> 7,8-Dihydromonapterin 3'-triphosphate (R11082, EC 5.1.99.7). Catalysed by D-erythro-7,8-dihydroneopterin triphosphate epimerase: folX (CLAM6_07990).
* 7,8-Dihydroneopterin => 7,8-Dihydroxanthopterin. 7,8-Dihydroneopterin + Oxygen <=> 7,8-Dihydroxanthopterin + Formate + Glycolaldehyde (R11037, EC 1.13.11.81). Catalysed by 7,8-dihydroneopterin aldolase/epimerase/oxygenase: folB-1.
* 7,8-Dihydroneopterin <=> 7,8-Dihydromonapterin (R11073, EC 5.1.99.8). Catalysed by 7,8-dihydroneopterin aldolase/epimerase/oxygenase: folB-1.
* 7,8-Dihydromonapterin => 5,6,7,8-Tetrahydromonapterin. 5,6,7,8-Tetrahydromonapterin + NADP+ <=> 7,8-Dihydromonapterin + NADPH + H+ (R11019, EC 1.5.1.50). Catalysed by dihydromonapterin reductase / dihydrofolate reductase: folM.
* Dihydrofolate <=> Folate. Dihydrofolate + NAD+ <=> Folate + NADH + H+ (R02235, EC 1.5.1.3). Catalysed by dihydrofolate reductase: folA.
* Folate => Tetrahydrofolate. Tetrahydrofolate + 2 NAD+ <=> Folate + 2 NADH + 2 H+ (R00937, EC 1.5.1.3). Catalysed by dihydrofolate reductase: folA.
* Tetrahydrofolate <=> THF-L-glutamate. ATP + Tetrahydrofolate + L-Glutamate <=> ADP + Orthophosphate + THF-L-glutamate (R00942, EC 6.3.2.17). Catalysed by dihydrofolate synthase / folylpolyglutamate synthase: folC.
* Folate => Tetrahydrofolate. Tetrahydrofolate + 2 NADP+ <=> Folate + 2 NADPH + 2 H+ (R00940, EC 1.5.1.3). Catalysed by dihydrofolate reductase: folA.
* Dihydrofolate <=> Folate. Dihydrofolate + NADP+ <=> Folate + NADPH + H+ (R02236, EC 1.5.1.3). Catalysed by dihydrofolate reductase: folA.
* Tetrahydrobiopterin => 4a-Hydroxytetrahydrobiopterin. L-Phenylalanine + Tetrahydrobiopterin + Oxygen <=> L-Tyrosine + 4a-Hydroxytetrahydrobiopterin (R07211, EC 1.14.16.1). Catalysed by phenylalanine-4-hydroxylase: phhA (CLAM6_24740).
* 4a-Hydroxytetrahydrobiopterin => Dihydrobiopterin. 4a-Hydroxytetrahydrobiopterin <=> Dihydrobiopterin + H2O (R04734, EC 4.2.1.96). Catalysed by 4a-hydroxytetrahydrobiopterin dehydratase: phhB (CLAM6_24750).
* 7,8-Dihydrobiopterin => Tetrahydrobiopterin. Tetrahydrobiopterin + NADP+ <=> 7,8-Dihydrobiopterin + NADPH + H+ (R11765, EC 1.5.1.3). Catalysed by dihydrofolate reductase: folA.
* Molybdoenzyme molybdenum cofactor => Guanylyl molybdenum cofactor. Molybdoenzyme molybdenum cofactor + GTP <=> Guanylyl molybdenum cofactor + Diphosphate (R11581, EC 2.7.7.77). Catalysed by molybdenum cofactor guanylyltransferase: mobA (CLAM6_24020).
* Molybdoenzyme molybdenum cofactor => Cytidylyl molybdenum cofactor. Molybdoenzyme molybdenum cofactor + CTP <=> Cytidylyl molybdenum cofactor + Diphosphate (R11582, EC 2.7.7.76). Catalysed by molybdenum cofactor cytidylyltransferase: CLAM6_29040.
* Chorismate => 4-Amino-4-deoxychorismate. Chorismate + L-Glutamine <=> 4-Amino-4-deoxychorismate + L-Glutamate (R01716, EC 2.6.1.85). Catalysed by para-aminobenzoate synthetase component I: CLAM6_05710.
* 4-Amino-4-deoxychorismate => 4-Aminobenzoate. 4-Amino-4-deoxychorismate <=> 4-Aminobenzoate + Pyruvate (R05553, EC 4.1.3.38). Catalysed by 4-amino-4-deoxychorismate lyase: pabC (CLAM6_08950).
* 5,6,7,8-Tetrahydromethanopterin => Tetrahydrosarcinapterin. ATP + 5,6,7,8-Tetrahydromethanopterin + L-Glutamate <=> ADP + Orthophosphate + Tetrahydrosarcinapterin (R09594, EC 6.3.2.33). Catalysed by tetrahydromethanopterin:alpha-L-glutamate ligase: CLAM6_14860.
* THF-polyglutamate <=> THF-polyglutamate. ATP + THF-polyglutamate(n) + L-Glutamate <=> ADP + Orthophosphate + THF-polyglutamate(n+1) (R04241, EC 6.3.2.17). Catalysed by dihydrofolate synthase / folylpolyglutamate synthase: folC.

## Modules complete in this genome
* Tetrahydrofolate biosynthesis, GTP => THF (M00126)
* Molybdenum cofactor biosynthesis, GTP => molybdenum cofactor (M00880)
